Organism: Humulus lupulus
Source: HopCyc enzyme list, placed on PMN pathways by enzyme name (computationally predicted pathway/genome database)

Reactions in order:
1. prenyl diphosphate + an adenosine37 in tRNA => N6-(3-methylbut-2-en-1-yl)-adenosine37 in tRNA + diphosphate (EC 2.5.1.75)
   enzyme: tRNA dimethylallyltransferase, encoded by 003215F.G5, 001301F.G44, 000759F.G22, 001835F.G9, 004483F.G10, 001835F.G10
2. N6-(3-methylbut-2-en-1-yl)-adenosine37 in tRNA + dioxygen + a reduced two electron carrier => cis-hydroxy-prenyl-tRNA + H2O + an oxidized electron carrier
   no enzyme is linked to this step in the database
3. cis-hydroxy-prenyl-tRNA => cis-zeatin riboside monophosphate
   no enzyme is linked to this step in the database
4. cis-zeatin riboside monophosphate + H2O => cis-zeatin riboside + phosphate
   no enzyme is linked to this step in the database
5. cis-zeatin riboside + H2O => D-ribofuranose + cis-zeatin
   no enzyme is linked to this step in the database

Genes (6): 003215F.G5, 001301F.G44, 000759F.G22, 001835F.G9, 004483F.G10, 001835F.G10

This is the pathway cis-zeatin biosynthesis

Identifier: PWY-2781
Synonyms: cis-cytokinins biosynthesis; tRNA-dependent cytokinin biosynthesis
Pathway class: Cytokinin Biosynthesis
Linked pathways: cis-zeatin -> cytokinin-O-glucosides biosynthesis; prenyl diphosphate -> mevalonate pathway I
Evidence in the reference record: experimental
References: PMID 14726522, 11999372

Summary (from the reference record of this pathway):
General Information: cytokinins have profound physiological roles in plants, e.g. promotion of cell division, release of lateral buds from apical dominance, and delay of senescence. The biological activity of cytokinins have long been studied. However, the uncertainty persists as to how different classes of cytokinins play different roles in plant development. The main form of cytokinin in plant cytoplasmic prenylated-tRNAs is cis-zeatin. Although cis-zeatins can sometimes be found in plants in the tRNA-free form [PMID 12228609], and even be the predominant form of cytokinins in the species Cicer arietinum [PMID 9701607], the physiological relevance of cis-hydroxylated cytokinins remains unclear. Indeed, in plants, it has been shown that cis-cytokinins have only low activity. The most biologically-relevant cytokinins have a trans-hydroxylated N6 side-chain. With the uncovered existence of a zeatin cis-trans isomerase [PMID 12231873] came the postulate that cis-type cytokinins could contribute to the synthesis of trans-type cytokinins. This possibility is however thought to be improbable [PMID 14726522]. In Arabidopsis thaliana the trans-type cytokinins are synthesized in plastids from DMAPP precursors originating from the plastidic methylerythritol (MEP) pathway (see trans-zeatin biosynthesis), conversely the cis-type cytokinins are synthesized through prenylation of tRNA molecules in the cytosol using DMAPP precursors originating from the cytosolic mevalonate (MVA) pathway. Key Notes on the Enzymes: so far only one enzyme has been characterized for the tRNA-dependent cytokinin biosynthesis in Arabidopsis. The tRNA isopentenyltransferase activity of the enzyme encoded by IPT2 was demonstrated by heterologous expression of the gene in yeast [PMID 11999372]. To date no enzyme able to catalyze the stereo-specific hydroxylation of the isoprene side chain has been found and it is not known whether this hydroxylation step occurs after pentenylation of the tRNA adenine using DMAPP as a substrate or whether an hydroxylated analogue of DMAPP could give cis-zeatin-tRNA directly [PMID 11999372].
